Adenosylcobalamin biosynthesis in Actinocatenispora comari

Class: Cofactor biosynthesis. Proteins placed by automatic annotation (unreviewed entries).

Sub-pathway: cob(II)yrinate a,c-diamide from precorrin-2 (aerobic route)
Step 9 of 10: hydrogenobyrinic acid a,c-diamide synthase (glutamine-hydrolyzing) (EC 6.3.5.9). Genes: cobB (NUM_46510, A0A8J4AGS8)
  hydrogenobyrinate + 2 L-glutamine + 2 ATP + 2 H2O = hydrogenobyrinate a,c-diamide + 2 L-glutamate + 2 ADP + 2 phosphate + 2 H(+) [RHEA:12544]

Sub-pathway: adenosylcobalamin from cob(II)yrinate a,c-diamide
Step 2 of 7: corrinoid adenosyltransferase (EC 2.5.1.17). Genes: NUM_15470 (A0A8J4A8R6)
  2 cob(II)yrinate a,c diamide + reduced [electron-transfer flavoprotein] + 2 ATP = 2 adenosylcob(III)yrinate a,c-diamide + 2 triphosphate + oxidized [electron-transfer flavoprotein] + 3 H(+) [RHEA:11528]
  2 cob(II)alamin + reduced [electron-transfer flavoprotein] + 2 ATP = 2 adenosylcob(III)alamin + 2 triphosphate + oxidized [electron-transfer flavoprotein] + 3 H(+) [RHEA:28671]
Step 7 of 7: adenosylcobinamide-GDP ribazoletransferase (EC 2.7.8.26). Genes: cobS (NUM_57410, A0A8J4EMK4)
  alpha-ribazole + adenosylcob(III)inamide-GDP = adenosylcob(III)alamin + GMP + H(+) [RHEA:16049]
  alpha-ribazole 5'-phosphate + adenosylcob(III)inamide-GDP = adenosylcob(III)alamin 5'-phosphate + GMP + H(+) [RHEA:23560]

Not placed at a step:
Other members. Genes: cobK (NUM_46500, A0A8J4AD78), cobM (NUM_46550, A0A8J4ADQ5), cobQ (NUM_29160, A0A8J4AEJ6), cobL (NUM_46540, A0A8J4AEY1), cobD (NUM_29170, A0A8J4AFH1), cobI (NUM_46560, A0A8J4AHL6), cobH (NUM_46570, A0A8J4AIQ6)
